D-alanine biosynthesis in Paenibacillus oryzisoli

Class: Amino-acid biosynthesis. Proteins placed by automatic annotation (unreviewed entries).

Sub-pathway: D-alanine from L-alanine
Step 1 of 1: alanine racemase (EC 5.1.1.1). Genes: A8708_18225 (A0A198AG59)
  L-alanine = D-alanine [RHEA:20249]
